L-phenylalanine biosynthesis in Emergomyces africanus

Class: Amino-acid biosynthesis. Proteins placed by automatic annotation (unreviewed entries).

Other members. Genes: ACJ72_04801 (A0A1B7NVQ8)
